C.cajan_06953 targets
Cajanus cajan, PlantRegMap

Method: promoter scan with the factor's binding motif, no further support

Genes with the motif in their promoter (614):
C.cajan_35841, C.cajan_10031, C.cajan_29784, C.cajan_33092, C.cajan_04667, C.cajan_29942, C.cajan_40900, C.cajan_04302, C.cajan_27347, C.cajan_14594, C.cajan_40738, C.cajan_40233, C.cajan_37990, C.cajan_37992, C.cajan_03355, C.cajan_35234, C.cajan_07409, C.cajan_38043, C.cajan_03274, C.cajan_04395, C.cajan_35846, C.cajan_37769, C.cajan_05320, C.cajan_14206, C.cajan_26665,
C.cajan_18773, C.cajan_47046, C.cajan_41935, C.cajan_11767, C.cajan_12620, C.cajan_25836, C.cajan_00245, C.cajan_48102, C.cajan_32420, C.cajan_22927, C.cajan_38994, C.cajan_31139, C.cajan_01594, C.cajan_40781, C.cajan_16465, C.cajan_27113, C.cajan_19297, C.cajan_35374, C.cajan_26927, C.cajan_22457, C.cajan_23678, C.cajan_10619, C.cajan_04475, C.cajan_09160, C.cajan_03958,
C.cajan_44118, C.cajan_04586, C.cajan_43053, C.cajan_43410, C.cajan_14024, C.cajan_38825, C.cajan_17830, C.cajan_14607, C.cajan_02720, C.cajan_41936, C.cajan_23003, C.cajan_40191, C.cajan_44042, C.cajan_12934, C.cajan_32298, C.cajan_11177, C.cajan_23178, C.cajan_04740, C.cajan_25957, C.cajan_42441, C.cajan_13034, C.cajan_12578, C.cajan_02641, C.cajan_40694, C.cajan_13272,
C.cajan_38149, C.cajan_15072, C.cajan_48206, C.cajan_23107, C.cajan_10023, C.cajan_24844, C.cajan_22554, C.cajan_21337, C.cajan_37080, C.cajan_36650, C.cajan_03418, C.cajan_40782, C.cajan_40256, C.cajan_07095, C.cajan_26961, C.cajan_23973, C.cajan_14653, C.cajan_00593, C.cajan_17664, C.cajan_25332, C.cajan_11388, C.cajan_12703, C.cajan_38663, C.cajan_09612, C.cajan_03871,
C.cajan_11526, C.cajan_33290, C.cajan_08620, C.cajan_29245, C.cajan_36081, C.cajan_12437, C.cajan_04134, C.cajan_27368, C.cajan_01684, C.cajan_05458, C.cajan_17252, C.cajan_36132, C.cajan_36588, C.cajan_47658, C.cajan_07444, C.cajan_41485, C.cajan_43656, C.cajan_16557, C.cajan_19847, C.cajan_12214, C.cajan_28490, C.cajan_43544, C.cajan_38988, C.cajan_22677, C.cajan_10990,
C.cajan_41058, C.cajan_21306, C.cajan_31144, C.cajan_07483, C.cajan_17472, C.cajan_03572, C.cajan_16176, C.cajan_19041, C.cajan_09311, C.cajan_20131, C.cajan_19955, C.cajan_07511, C.cajan_15267, C.cajan_42380, C.cajan_38991, C.cajan_09640, C.cajan_20601, C.cajan_02496, C.cajan_07911, C.cajan_46056, C.cajan_18424, C.cajan_11092, C.cajan_21202, C.cajan_21149, C.cajan_09421,
C.cajan_13155, C.cajan_41428, C.cajan_36342, C.cajan_36815, C.cajan_45818, C.cajan_01069, C.cajan_31796, C.cajan_28410, C.cajan_11516, C.cajan_04832, C.cajan_10548, C.cajan_03283, C.cajan_27323, C.cajan_04423, C.cajan_10049, C.cajan_43768, C.cajan_20175, C.cajan_11504, C.cajan_11145, C.cajan_24689, C.cajan_32165, C.cajan_00795, C.cajan_31188, C.cajan_24725, C.cajan_39000,
C.cajan_41051, C.cajan_33363, C.cajan_31688, C.cajan_29543, C.cajan_35602, C.cajan_29396, C.cajan_31522, C.cajan_36187, C.cajan_45035, C.cajan_29780, C.cajan_21809, C.cajan_39528, C.cajan_00048, C.cajan_30359, C.cajan_12406, C.cajan_27924, C.cajan_21159, C.cajan_44645, C.cajan_26180, C.cajan_42748, C.cajan_32092, C.cajan_11604, C.cajan_47252, C.cajan_05804, C.cajan_22987,
C.cajan_35510, C.cajan_31029, C.cajan_09001, C.cajan_04000, C.cajan_18417, C.cajan_29993, C.cajan_44657, C.cajan_09195, C.cajan_31582, C.cajan_30056, C.cajan_01383, C.cajan_09758, C.cajan_07274, C.cajan_07627, C.cajan_30749, C.cajan_10947, C.cajan_10542, C.cajan_12410, C.cajan_33702, C.cajan_06723, C.cajan_16299, C.cajan_07009, C.cajan_07437, C.cajan_23179, C.cajan_08054,
C.cajan_32754, C.cajan_14066, C.cajan_10033, C.cajan_43604, C.cajan_28594, C.cajan_00475, C.cajan_26215, C.cajan_39364, C.cajan_01402, C.cajan_17266, C.cajan_16568, C.cajan_33386, C.cajan_26265, C.cajan_30011, C.cajan_27590, C.cajan_06611, C.cajan_14378, C.cajan_34921, C.cajan_19165, C.cajan_31117, C.cajan_39202, C.cajan_10429, C.cajan_36279, C.cajan_11896, C.cajan_36412,
C.cajan_22872, C.cajan_12807, C.cajan_41698, C.cajan_46796, C.cajan_10030, C.cajan_11751, C.cajan_34057, C.cajan_14797, C.cajan_34018, C.cajan_20340, C.cajan_21150, C.cajan_40300, C.cajan_40769, C.cajan_32013, C.cajan_12072, C.cajan_36111, C.cajan_47113, C.cajan_42149, C.cajan_13557, C.cajan_12320, C.cajan_06253, C.cajan_40475, C.cajan_08668, C.cajan_06854, C.cajan_28119,
C.cajan_23480, C.cajan_14369, C.cajan_18215, C.cajan_11109, C.cajan_35424, C.cajan_03419, C.cajan_33738, C.cajan_47793, C.cajan_42051, C.cajan_09638, C.cajan_39922, C.cajan_46030, C.cajan_08689, C.cajan_28115, C.cajan_27120, C.cajan_28181, C.cajan_10421, C.cajan_22477, C.cajan_38078, C.cajan_33749, C.cajan_16066, C.cajan_36309, C.cajan_38586, C.cajan_25057, C.cajan_34235,
C.cajan_21373, C.cajan_23919, C.cajan_05027, C.cajan_04524, C.cajan_41175, C.cajan_29410, C.cajan_18153, C.cajan_28013, C.cajan_33601, C.cajan_22810, C.cajan_20005, C.cajan_12176, C.cajan_01799, C.cajan_00310, C.cajan_39841, C.cajan_27482, C.cajan_39046, C.cajan_42789, C.cajan_32036, C.cajan_11179, C.cajan_17467, C.cajan_46354, C.cajan_21336, C.cajan_00188, C.cajan_04942,
C.cajan_11116, C.cajan_00421, C.cajan_40353, C.cajan_03369, C.cajan_04829, C.cajan_35375, C.cajan_23093, C.cajan_07249, C.cajan_38749, C.cajan_35621, C.cajan_17056, C.cajan_41234, C.cajan_00698, C.cajan_42871, C.cajan_06493, C.cajan_40075, C.cajan_22667, C.cajan_09494, C.cajan_43756, C.cajan_14931, C.cajan_29159, C.cajan_26612, C.cajan_02177, C.cajan_20228, C.cajan_31792,
C.cajan_36632, C.cajan_37337, C.cajan_10601, C.cajan_43369, C.cajan_11018, C.cajan_38911, C.cajan_13299, C.cajan_02797, C.cajan_42401, C.cajan_34918, C.cajan_19445, C.cajan_31616, C.cajan_02908, C.cajan_39982, C.cajan_38677, C.cajan_26947, C.cajan_21697, C.cajan_44601, C.cajan_18724, C.cajan_00278, C.cajan_14028, C.cajan_46786, C.cajan_20460, C.cajan_24808, C.cajan_17201,
C.cajan_06455, C.cajan_09448, C.cajan_01883, C.cajan_32167, C.cajan_06142, C.cajan_46652, C.cajan_30290, C.cajan_28185, C.cajan_23195, C.cajan_23028, C.cajan_39991, C.cajan_42284, C.cajan_29827, C.cajan_18624, C.cajan_28077, C.cajan_19172, C.cajan_10747, C.cajan_04154, C.cajan_21089, C.cajan_04428, C.cajan_29384, C.cajan_16976, C.cajan_46227, C.cajan_26922, C.cajan_05752,
C.cajan_44509, C.cajan_13017, C.cajan_19755, C.cajan_00289, C.cajan_44105, C.cajan_17260, C.cajan_08329, C.cajan_22635, C.cajan_22789, C.cajan_20900, C.cajan_13036, C.cajan_34085, C.cajan_22475, C.cajan_17145, C.cajan_21424, C.cajan_24125, C.cajan_05611, C.cajan_16284, C.cajan_27911, C.cajan_32769, C.cajan_11258, C.cajan_43412, C.cajan_19968, C.cajan_03738, C.cajan_30364,
C.cajan_44039, C.cajan_42058, C.cajan_12438, C.cajan_31603, C.cajan_36017, C.cajan_46070, C.cajan_25010, C.cajan_14368, C.cajan_22429, C.cajan_22503, C.cajan_37259, C.cajan_01018, C.cajan_32591, C.cajan_10339, C.cajan_07450, C.cajan_13739, C.cajan_00396, C.cajan_11901, C.cajan_19784, C.cajan_18750, C.cajan_24997, C.cajan_43887, C.cajan_18235, C.cajan_48654, C.cajan_34141,
C.cajan_46737, C.cajan_08349, C.cajan_41184, C.cajan_18063, C.cajan_47480, C.cajan_29773, C.cajan_20439, C.cajan_05632, C.cajan_11838, C.cajan_33695, C.cajan_47355, C.cajan_06594, C.cajan_23397, C.cajan_18850, C.cajan_32317, C.cajan_29536, C.cajan_11519, C.cajan_35143, C.cajan_05386, C.cajan_29816, C.cajan_39868, C.cajan_21466, C.cajan_08452, C.cajan_09333, C.cajan_22558,
C.cajan_03620, C.cajan_29611, C.cajan_04135, C.cajan_04538, C.cajan_11483, C.cajan_12628, C.cajan_10024, C.cajan_16783, C.cajan_19242, C.cajan_24517, C.cajan_12837, C.cajan_03653, C.cajan_39386, C.cajan_05213, C.cajan_36939, C.cajan_43533, C.cajan_03107, C.cajan_17968, C.cajan_00277, C.cajan_20620, C.cajan_12097, C.cajan_41086, C.cajan_28026, C.cajan_15198, C.cajan_35152,
C.cajan_02794, C.cajan_24974, C.cajan_24996, C.cajan_35506, C.cajan_16380, C.cajan_34221, C.cajan_37225, C.cajan_34187, C.cajan_21461, C.cajan_29360, C.cajan_29578, C.cajan_30492, C.cajan_21685, C.cajan_05153, C.cajan_15835, C.cajan_17334, C.cajan_19705, C.cajan_42147, C.cajan_42144, C.cajan_46912, C.cajan_23408, C.cajan_10425, C.cajan_08833, C.cajan_05055, C.cajan_07936,
C.cajan_30682, C.cajan_23681, C.cajan_02395, C.cajan_26178, C.cajan_07005, C.cajan_44066, C.cajan_36445, C.cajan_19288, C.cajan_12226, C.cajan_17714, C.cajan_13149, C.cajan_02125, C.cajan_41095, C.cajan_23542, C.cajan_25833, C.cajan_40960, C.cajan_14949, C.cajan_21589, C.cajan_09418, C.cajan_43637, C.cajan_48616, C.cajan_00377, C.cajan_23972, C.cajan_18910, C.cajan_00359,
C.cajan_45720, C.cajan_05380, C.cajan_24442, C.cajan_12352, C.cajan_33492, C.cajan_38130, C.cajan_35972, C.cajan_40283, C.cajan_13147, C.cajan_29830, C.cajan_10147, C.cajan_29826, C.cajan_27588, C.cajan_39374, C.cajan_37267, C.cajan_23472, C.cajan_19241, C.cajan_12755, C.cajan_24148, C.cajan_03178, C.cajan_17234, C.cajan_06188, C.cajan_46524, C.cajan_34913, C.cajan_09082,
C.cajan_42805, C.cajan_10538, C.cajan_01517, C.cajan_07650, C.cajan_24030, C.cajan_21684, C.cajan_22268, C.cajan_47989, C.cajan_02863, C.cajan_35726, C.cajan_04107, C.cajan_13072, C.cajan_11945, C.cajan_05233, C.cajan_45357, C.cajan_45040, C.cajan_31558, C.cajan_38129, C.cajan_05203, C.cajan_22189, C.cajan_16734, C.cajan_21191, C.cajan_14731, C.cajan_21163, C.cajan_09918,
C.cajan_46228, C.cajan_06291, C.cajan_15999, C.cajan_33872, C.cajan_29906, C.cajan_32536, C.cajan_25411, C.cajan_10905, C.cajan_20071, C.cajan_09495, C.cajan_36244, C.cajan_16627, C.cajan_05647, C.cajan_08060
